# Cell wall organisation > pectin > xylogalacturonan > biosynthesis > xylogalacturonan xylosyltransferase

Organism: Oropetium thomaeum
Source: MapMan bin assignment (PLAZA 5.0)

Genes assigned to this bin (3):
- Ot_Chr2_g17355
- Ot_Chr7_gn37733
- Ot_Chr1_g02748

Identifier: 21.3.4.1.1
Parent bin: Cell wall organisation > pectin > xylogalacturonan > biosynthesis
